AGORA2 Corynebacterium ulcerans BR AD22: Reactions with no subsystem
Organism: Corynebacterium ulcerans BR AD22
18 reactions and 28 genes.

1. ATP synthase (four protons for one ATP), EC 3.6.3.14
   ADP [cytosol] + 4 H+ [extracellular space] + phosphate [cytosol] → ATP [cytosol] + H2O [cytosol] + 3 H+ [cytosol]
   Genes: unknown genes and CULC22_RS04560 and unknown gene and CULC22_RS04545 and CULC22_RS04550 and CULC22_RS04555 and CULC22_RS04565 and unknown gene
   MetaNetX MNXR81785

2. cytochrome oxidase bd (ubiquinol-8: 2 protons), EC 1.10.3.14
   2 H+ [cytosol] + 0.5 O2 [cytosol] + Ubiquinol-8 [cytosol] → H2O [cytosol] + 2 H+ [extracellular space] + Ubiquinone-8 [cytosol]
   Genes: 945712.3.1951_17.peg or 945712.3.1952_19.peg
   MetaNetX MNXR55178

3. Fe2 NAD oxidoreductase
   2 Fe2+ + H+ + NAD+ ⇌ 2 Fe3+ + NADH  (cytosol)
   Genes: CULC22_RS11560
   MetaNetX MNXR7459

4. bio1
   0.0030965 10-Formyltetrahydrofolate + 0.0030965 2-Demethylmenaquinone 8 + 0.0030965 5-Methyltetrahydrofolate + 0.0030965 acyl carrier protein + 0.025011 Peptidoglycan polymer (n subunits) + 0.0030965 Adenosylcobalamin + 0.42793 L-alanine + 0.0030965 S-Adenosyl-L-methionine + 0.2467 L-arginine + 0.20083 L-asparagine + 0.20083 L-aspartate + 40.1102 ATP + 0.0030965 calcium(2+) + 0.0030965 Chloride + 0.010648 cardiolipin (tetraoctadecanoyl, n-C18:0) + 0.010648 cardiolipin (14-methyl-hexadecanoyl, anteiso-C17) + 0.010648 cardiolipin (15-methyl-hexadecanoyl, iso-C17) + 0.0030965 CoA + 0.0030965 Co2+ + 0.084104 CTP + 0.0030965 Cu2+ + 0.076147 L-cysteine + 0.014931 dATP + 0.017109 dCTP + 0.017109 dGTP + DNA replication + 0.014931 dTTP + 0.0030965 FAD + 0.0030965 Fe2+ + 0.0030965 Fe3+ + 0.21909 L-glutamine + 0.21909 L-glutamate + 0.50987 Glycine + 0.001806 glycerol teichoic acid (n=45), linked, unsubstituted + 0.001806 glycerol teichoic acid (n=45), linked, D-ala substituted + 0.001806 glycerol teichoic acid (n=45), linked, glucose substituted + 0.0030965 Reduced glutathione + 0.13541 GTP + 35.5403 H2O + 0.079264 L-histidine + 0.2418 L-isoleucine + 0.0030965 potassium + 0.37539 L-leucine + 0.28544 L-lysine + 0.1278 L-methionine + 0.0030965 magnesium + 0.0030965 Mn2+ + 0.0030965 Menaquinone 8 + 0.0030965 NAD+ + 0.0030965 NADP+ + 0.010648 phosphatidylethanolamine (dioctadecanoyl, n-C18:0) + 0.010648 Phosphatidylethanolamine (14-methyl-hexadecanoyl, anteiso-C17) + 0.010648 Phosphatidylethanolamine (15-methyl-hexadecanoyl, iso-C17) + 0.010648 Phosphatidylglycerol (dioctadecanoyl, n-C18:0) + 0.010648 Phosphatidylglycerol (14-methyl-hexadecanoyl, anteiso-C17) + 0.010648 Phosphatidylglycerol (15-methyl-hexadecanoyl, iso-C17) + 0.15452 L-phenylalanine + 0.0030965 Protoheme + 0.18435 L-proline + Protein biosynthesis + 0.0030965 Putrescine + 0.0030965 Pyridoxal 5-phosphate + 0.0030965 Ubiquinone-8 + 0.0030965 Riboflavin + RNA transcription + 0.17946 L-serine + 0.0030965 Siroheme + 0.0030965 sulfate + 0.0030965 Spermidine + 0.001885 minor teichoic acid (acetylgalactosamine glucose phosphate, n=30) + 0.0030965 5,6,7,8-Tetrahydrofolate + 0.0030965 Thiamine diphosphate + 0.21107 L-threonine + 0.047202 L-tryptophan + 0.12068 L-tyrosine + 0.025011 Undecaprenyl diphosphate + 0.001806 UDP-D-glucuronate + 0.090832 UTP + 0.35223 L-valine + 0.0030965 Zinc → 0.025011 Peptidoglycan polymer (n-1 subunits) + 40 ADP + 0.0030965 apoprotein + Produced biomass + 0.0030965 Cobinamide + 0.0030965 5,6-Dimethylbenzimidazole + 40 H+ + 39.9969 phosphate + 0.4846 Diphosphate  (cytosol)

5. flavin reductase (NAD), EC 1.5.1.36, 1.5.1.41
   H+ + NADH + Riboflavin → NAD+ + Reduced riboflavin  (cytosol)
   Genes: CULC22_RS02510
   MetaNetX MNXR82867

6. ferredoxin oxidoreductase, EC 1.18.1.2
   Reduced ferredoxin + NADP+ ⇌ Oxidized ferredoxin + H+ + NADPH  (cytosol)
   Genes: CULC22_RS10475
   MetaNetX MNXR2293

7. hydrogenase (ubiquinone-8: 2 protons), EC 1.12.99.6
   Hydrogen [cytosol] + 2 H+ [cytosol] + Ubiquinone-8 [cytosol] → 2 H+ [extracellular space] + Ubiquinol-8 [cytosol]
   Genes: unknown genes and CULC22_RS09540 and unknown genes
   MetaNetX MNXR69266

8. NADH dehydrogenase (ubiquinone-8 ), EC 1.6.5.3
   H+ + NADH + Ubiquinone-8 → NAD+ + Ubiquinol-8  (cytosol)
   Genes: WP_013911443.1 or CULC22_RS05435 or CULC22_RS00540
   MetaNetX MNXR83430

9. NADH dehydrogenase (demethylmenaquinone-8 & 0 protons), EC 1.6.5.3
   2-Demethylmenaquinone 8 + H+ + NADH → 2-Demethylmenaquinol 8 + NAD+  (cytosol)
   Genes: CULC22_RS05435 or CULC22_RS00540 or WP_013911443.1
   MetaNetX MNXR26765

10. Ammonia-forming cytochrome c nitrite reductase, periplasmic (Ubiquinol), EC 1.7.2.2
   2 H+ [extracellular space] + Nitrite [extracellular space] + 3 Ubiquinol-8 [cytosol] → 2 H2O [extracellular space] + Ammonium [extracellular space] + 3 Ubiquinone-8 [cytosol]
   Genes: 945712.3.2165_56.peg or 945712.3.2166_77.peg
   MetaNetX MNXR83473

11. sn-glycerol 3-phosphate:quinone oxidoreductase
   Glycerol 3-phosphate + Chinone ⇌ Dihydroxyacetone phosphate + Hydroquinone  (cytosol)
   Genes: WP_013912442.1 or WP_049781495.1 or CULC22_RS10635

12. cytochrome-c oxidase (2 protons), EC 1.9.3.1
   2 Ferrocytochrome C + 2 H+ + 0.5 O2 → 2 Ferricytochrome c + H2O  (cytosol)
   Genes: CULC22_RS07800 or CULC22_RS09340 or CULC22_RS07790 or WP_013911897.1
   MetaNetX MNXR68605

13. Cytochrome c nitrite reductase, EC 1.7.2.2
   6 Ferricytochrome c + 2 H2O + Ammonium ⇌ 6 Ferrocytochrome C + 8 H+ + Nitrite  (cytosol)
   Genes: CULC22_RS10550
   MetaNetX MNXR93873

14. cytochrome-c oxidase (H+/e- = 2), EC 1.9.3.1
   2 Ferrocytochrome C [cytosol] + 6 H+ [cytosol] + 0.5 O2 [cytosol] → 2 Ferricytochrome c [cytosol] + H2O [cytosol] + 4 H+ [extracellular space]
   Genes: CULC22_RS09340 and unknown gene and CULC22_RS07790 and CULC22_RS07800
   MetaNetX MNXR80471

15. Cytochrome oxidase, proton pump (Menaquinol), EC 1.10.3.12
   4 H+ [cytosol] + Menaquinol 8 [cytosol] + 0.5 O2 [cytosol] → H2O [cytosol] + 4 H+ [extracellular space] + Menaquinone 8 [cytosol]
   Genes: 945712.3.1594_7.peg or 945712.3.1595_8.peg or 945712.3.1596_5.peg or 945712.3.1915_6.peg

16. NADH dehydrogenase (menaquinone-8 & 0 protons), EC 1.6.5.3
   H+ + Menaquinone 8 + NADH → Menaquinol 8 + NAD+  (cytosol)
   Genes: CULC22_RS00540 or CULC22_RS05435 or WP_013911443.1
   MetaNetX MNXR83428

17. cytochrome oxidase bd (menaquinol-8: 2 protons), EC 1.10.3.12
   2 H+ [cytosol] + Menaquinol 8 [cytosol] + 0.5 O2 [cytosol] → H2O [cytosol] + 2 H+ [extracellular space] + Menaquinone 8 [cytosol]
   Genes: 945712.3.1951_17.peg or 945712.3.1952_19.peg
   MetaNetX MNXR68616

18. Ammonia-forming cytochrome c nitrite reductase, periplasmic (Menaquinol), EC 1.7.2.2
   2 H+ [extracellular space] + 3 Menaquinol 8 [cytosol] + Nitrite [extracellular space] → 2 H2O [extracellular space] + 3 Menaquinone 8 [cytosol] + Ammonium [extracellular space]
   Genes: 945712.3.2165_56.peg or 945712.3.2166_77.peg